(R)-pantothenate biosynthesis in Amycolatopsis thailandensis

Class: Cofactor biosynthesis. Proteins placed by automatic annotation (unreviewed entries).

Sub-pathway: (R)-pantoate from 3-methyl-2-oxobutanoate
Step 1 of 2: 3-methyl-2-oxobutanoate hydroxymethyltransferase (EC 2.1.2.11). Genes: panB (CFP71_15240, A0A229SBG6)
  (6R)-5,10-methylene-5,6,7,8-tetrahydrofolate + 3-methyl-2-oxobutanoate + H2O = 2-dehydropantoate + (6S)-5,6,7,8-tetrahydrofolate [RHEA:11824]

Sub-pathway: beta-alanine from L-aspartate
Step 1 of 1: aspartate 1-decarboxylase (EC 4.1.1.11). Genes: panD (CFP71_37120, A0A229RI15), panD (CFP71_02890, A0A229SI06)
  L-aspartate + H(+) = beta-alanine + CO2 [RHEA:19497]

Sub-pathway: (R)-pantothenate from (R)-pantoate and beta-alanine
Step 1 of 1: pantoate--beta-alanine ligase (AMP-forming) (EC 6.3.2.1). Genes: panC (CFP71_37115, A0A229RIK3)
  (R)-pantoate + beta-alanine + ATP = (R)-pantothenate + AMP + diphosphate + H(+) [RHEA:10912]
